Organism: Schrenkiella parvula
Source: MapMan bin assignment (PLAZA 5.0)

Genes assigned to this bin (1):
- Sp3g29170

MapMan bin: RNA biosynthesis > RNA polymerase I-dependent transcription > CCG-interacting transcriptional regulator (CBP)
Identifier: 15.2.4
Parent bin: RNA biosynthesis > RNA polymerase I-dependent transcription
